Clusters of the STRING functional association network
Organism: Paraburkholderia tropica

Regulation of nitrogen utilization, and Ammonium/urea transporter: glnE, SEJ00661.1, SEJ00675.1, glnD, SEJ94628.1, SEK08813.1
Mixed, incl. Organic phosphonate metabolic process, and Tricarboxylic acid metabolic process: SEI90511.1, SEI90538.1, phnK, SEI90607.1, SEI90640.1, SEI90672.1, SEI90701.1, SEI90735.1, SEI90769.1, phnN, SEI91224.1, SEI91256.1, SEI91284.1, SEJ89912.1, SEJ89953.1, SEJ89966.1, SEJ89980.1, SEJ90006.1, SEJ90079.1, pqqB, pqqC, pqqD, pqqE, SEK02181.1, SEK11323.1, SEK11327.1
Mixed, incl. Organic phosphonate metabolic process, and Organic phosphonate transport: SEI90511.1, SEI90538.1, phnK, SEI90607.1, SEI90640.1, SEI90672.1, SEI90701.1, SEI90735.1, SEI90769.1, phnN, SEI91224.1, SEI91256.1, SEI91284.1, SEJ89912.1, SEJ89953.1, SEJ89966.1, SEJ89980.1, SEJ90006.1, SEJ90079.1
Organic phosphonate metabolic process, and Organic phosphonate transport: SEI90511.1, SEI90538.1, phnK, SEI90607.1, SEI90640.1, SEI90672.1, SEI90701.1, SEI90735.1, SEI90769.1, phnN, SEI91224.1, SEI91256.1, SEI91284.1
Organic phosphonate metabolic process: SEI90538.1, phnK, SEI90607.1, SEI90640.1, SEI90672.1, SEI90701.1
Mixed, incl. PHP domain, and Tricarboxylic acid metabolic process: SEJ89953.1, SEJ89966.1, SEJ89980.1, SEJ90006.1, SEJ90079.1
PQQ biosynthesis: pqqB, pqqC, pqqD, pqqE, SEK02181.1
Mostly uncharacterized, incl. Peptidyl-prolyl cis-trans isomerase domain superfamily, and Leucyltransferase activity: SEI80256.1, SEJ05204.1, SEJ09553.1, SEJ40991.1, SEJ41033.1, SEJ42425.1, SEJ42444.1, SEJ42467.1, SEJ42481.1, htpX, SEJ52272.1, srkA, SEJ59858.1, SEJ61494.1, SEJ76976.1, SEJ74595.1, SEJ75453.1, SEJ75474.1, SEJ83748.1, SEJ83784.1, SEJ85812.1, aat, bpt, selO, SEJ90092.1, SEJ90338.1, SEJ90350.1, SEJ91671.1, SEJ94601.1, SEJ95686.1, SEJ96509.1, SEJ99662.1, SEJ98491.1, SEJ98511.1, SEK04970.1, SEK04975.1, SEK07641.1, SEK12770.1, SEK14265.1, SEK14268.1, SEK14375.1, SEK14378.1, SEK14622.1, apaG, SEK15323.1, SEK15325.1
Mostly uncharacterized, incl. Leucyltransferase activity, and Peptidase M48: SEJ05204.1, SEJ42425.1, SEJ42444.1, SEJ42467.1, SEJ42481.1, htpX, SEJ52272.1, srkA, SEJ74595.1, SEJ75453.1, SEJ75474.1, SEJ85812.1, aat, bpt, SEJ90092.1, SEJ90338.1, SEJ90350.1, SEJ91671.1, SEJ94601.1, SEJ99662.1, SEK04970.1, SEK04975.1, SEK07641.1, SEK12770.1, SEK14265.1, SEK14268.1, SEK14622.1, apaG
Mostly uncharacterized, incl. Leucyltransferase activity, and Peptidase M48: SEJ42425.1, SEJ42444.1, SEJ42467.1, SEJ42481.1, htpX, SEJ52272.1, srkA, SEJ74595.1, SEJ75453.1, SEJ75474.1, SEJ85812.1, aat, bpt, SEJ90092.1, SEJ90338.1, SEJ90350.1, SEJ91671.1, SEJ94601.1, SEK12770.1, SEK14622.1, apaG
Mixed, incl. Leucyltransferase activity, and Peptidase M48: SEJ42425.1, SEJ42444.1, SEJ42467.1, SEJ42481.1, htpX, SEJ85812.1, aat, bpt, SEJ90092.1, SEJ94601.1, SEK12770.1, apaG
Mixed, incl. Peptidase M48, and Integral membrane protein TerC: SEJ42425.1, SEJ42444.1, SEJ42467.1, SEJ42481.1, htpX, SEJ90092.1, SEK12770.1
Leucyltransferase activity, and DNA synthesis involved in DNA repair: SEJ85812.1, aat, bpt, SEJ94601.1, apaG
Mixed, incl. RNA capping, and Virulence factor BrkB: SEJ74595.1, SEJ75453.1, SEJ75474.1, SEJ90338.1, SEJ90350.1, SEJ91671.1, SEK14622.1
Mixed, incl. Potassium ion transmembrane transport, and OsmC/Ohr family: SEJ05204.1, SEJ99662.1, SEK04970.1, SEK04975.1, SEK07641.1
Mixed, incl. Peptidyl-prolyl cis-trans isomerase, PpiC-type, and NUDIX domain: SEI80256.1, SEJ09553.1, SEJ40991.1, SEJ41033.1, SEJ59858.1, SEJ61494.1, SEJ76976.1, SEJ83748.1, SEJ83784.1, selO, SEJ95686.1, SEJ96509.1, SEJ98491.1, SEJ98511.1, SEK14375.1, SEK14378.1, SEK15323.1, SEK15325.1
Mixed, incl. NUDIX domain, and PPIC-type PPIASE domain: SEI80256.1, SEJ09553.1, SEJ96509.1, SEK14375.1, SEK14378.1, SEK15323.1, SEK15325.1
Mixed, incl. Protein adenylylation, and Aspartyl/glutamyl-tRNA amidotransferase subunit B-like: SEJ40991.1, SEJ41033.1, SEJ61494.1, SEJ83748.1, SEJ83784.1, selO
Spermine/spermidine synthase domain, and Amino acid salvage: SEI88135.1, speE, SEJ67261.1, SEK14645.1, SEK15831.1
Mixed, incl. Mechanosensitive ion channel, and Positive regulation of secretion: SEI87382.1, SEI99865.1, SEJ16399.1, SEJ46338.1, SEJ62567.1, SEJ62584.1, SEJ62602.1, SEJ79628.1, map-2, SEK08003.1, SEK10842.1, SEK10544.1, SEK11223.1, SEK12547.1, SEK12555.1, SEK12559.1, SEK12562.1, SEK12575.1, SEK12578.1, SEK12581.1, SEK12585.1, SEK14413.1, SEK14620.1, SEK14787.1, SEK14791.1, SEK14793.1, SEK15881.1, SEK15883.1
Mostly uncharacterized, incl. 2-hydroxy-palmitic acid dioxygenase Mpo1-like, and Thylakoid: SEI87382.1, SEI99865.1, SEJ46338.1, SEJ62567.1, SEJ62584.1, SEJ62602.1, SEK12547.1, SEK12555.1, SEK12559.1, SEK12562.1, SEK14620.1, SEK14787.1, SEK14791.1, SEK14793.1, SEK15881.1, SEK15883.1
Mixed, incl. Thylakoid, and TolB amino-terminal domain: SEJ46338.1, SEJ62567.1, SEJ62584.1, SEJ62602.1, SEK12547.1, SEK12555.1, SEK12559.1, SEK12562.1
Mixed, incl. 2-hydroxy-palmitic acid dioxygenase Mpo1-like, and Lipase activity: SEI87382.1, SEI99865.1, SEK14620.1, SEK14787.1, SEK14791.1, SEK14793.1
Mixed, incl. Mechanosensitive ion channel, and Positive regulation of secretion: SEJ16399.1, SEJ79628.1, map-2, SEK08003.1, SEK10842.1, SEK10544.1, SEK11223.1, SEK12575.1, SEK12578.1, SEK12581.1, SEK12585.1, SEK14413.1
Mechanosensitive ion channel MscS, archaea/bacteria type, and Protein initiator methionine removal: SEJ16399.1, map-2, SEK08003.1, SEK10842.1, SEK11223.1
Mixed, incl. Prokaryotic cytochrome b561, and YceI-like domain: SEI86209.1, SEI92714.1, SEI93450.1, SEJ06232.1, SEJ06256.1, SEJ35858.1, SEJ35882.1, SEJ35902.1, SEJ57682.1, SEJ58033.1, SEJ58056.1, SEJ68965.1, SEJ69034.1, SEJ94359.1, SEK01292.1, SEK01301.1, SEK01307.1, SEK01316.1, SEK07936.1, SEK07700.1, SEK10932.1, SEK10936.1, SEK10938.1, mdcB, SEK10943.1, SEK10945.1, SEK10947.1, SEK10949.1, SEK10951.1, SEK11197.1, SEK11199.1, SEK11204.1, SEK11208.1, SEK11214.1
YceI-like domain, and Prokaryotic cytochrome b561: SEI86209.1, SEI93450.1, SEJ06232.1, SEJ06256.1, SEJ35858.1, SEJ35882.1, SEJ35902.1, SEJ94359.1, SEK01292.1, SEK01301.1, SEK01307.1, SEK01316.1, SEK07936.1, SEK07700.1, SEK11199.1, SEK11204.1, SEK11208.1
YceI-like domain, and Prokaryotic cytochrome b561: SEI86209.1, SEI93450.1, SEJ06232.1, SEJ06256.1, SEJ35858.1, SEJ35882.1, SEJ35902.1, SEK07936.1, SEK07700.1, SEK11199.1, SEK11204.1, SEK11208.1
YceI-like domain, and Prokaryotic cytochrome b561: SEI86209.1, SEJ06232.1, SEJ06256.1, SEK07936.1, SEK11199.1, SEK11204.1, SEK11208.1
Mixed, incl. Uncharacterised protein family UPF0306, and acetyl-CoA carboxylase complex: SEI92714.1, SEJ57682.1, SEJ58033.1, SEJ58056.1, SEJ68965.1, SEJ69034.1, SEK10932.1, SEK10936.1, SEK10938.1, mdcB, SEK10943.1, SEK10945.1, SEK10947.1, SEK10949.1, SEK10951.1
Mixed, incl. acetyl-CoA carboxylase complex, and Acyl transferase domain: SEK10938.1, mdcB, SEK10943.1, SEK10945.1, SEK10947.1, SEK10949.1, SEK10951.1
Mixed, incl. Uncharacterised protein family UPF0306, and Phospholipid catabolic process: SEI92714.1, SEJ57682.1, SEJ58033.1, SEJ58056.1, SEJ68965.1, SEJ69034.1
Mostly uncharacterized, incl. mRNA catabolic process, and Alpha/beta hydrolase family: SEI92684.1, SEI93790.1, SEI93828.1, SEI93859.1, SEJ25488.1, SEJ17286.1, SEJ39003.1, SEJ32848.1, SEJ33777.1, SEJ33811.1, SEJ32286.1, SEJ60644.1, SEJ60660.1, SEJ61154.1, SEJ61374.1, SEJ61397.1, SEJ61415.1, SEJ62437.1, SEJ58384.1, SEJ58403.1, SEK00032.1, SEK00039.1, SEJ98739.1, SEK01617.1, SEK01682.1, SEK05389.1, SEK05396.1, SEK04247.1, SEK04579.1, SEK08007.1, SEK08012.1, SEK07612.1, SEK07616.1, SEK07822.1, SEK07827.1, SEK10783.1, SEK12141.1, SEK12144.1, SEK12147.1, SEK12773.1, SEK12671.1, SEK15482.1, SEK15483.1
Mixed, incl. mRNA catabolic process, and Alpha/beta hydrolase family: SEI93790.1, SEI93828.1, SEI93859.1, SEJ39003.1, SEJ32848.1, SEJ33777.1, SEJ33811.1, SEJ32286.1, SEJ60644.1, SEJ60660.1, SEJ61154.1, SEJ61374.1, SEJ61397.1, SEJ61415.1, SEJ62437.1, SEJ58384.1, SEJ58403.1, SEK00032.1, SEK00039.1, SEJ98739.1, SEK01617.1, SEK04247.1, SEK04579.1, SEK08007.1, SEK08012.1, SEK07612.1, SEK07616.1, SEK07822.1, SEK07827.1, SEK10783.1, SEK12773.1, SEK12671.1, SEK15482.1, SEK15483.1
Mixed, incl. mRNA catabolic process, and Alpha/beta hydrolase family: SEJ39003.1, SEJ32848.1, SEJ33777.1, SEJ33811.1, SEJ32286.1, SEJ60644.1, SEJ60660.1, SEJ61154.1, SEJ61374.1, SEJ61397.1, SEJ61415.1, SEJ62437.1, SEJ58384.1, SEJ58403.1, SEK00032.1, SEK00039.1, SEJ98739.1, SEK01617.1, SEK04247.1, SEK04579.1, SEK08007.1, SEK08012.1, SEK07822.1, SEK07827.1, SEK10783.1, SEK12773.1, SEK12671.1, SEK15482.1, SEK15483.1
Mixed, incl. mRNA catabolic process, and Alpha/beta hydrolase family: SEJ39003.1, SEJ32848.1, SEJ33777.1, SEJ33811.1, SEJ32286.1, SEJ60644.1, SEJ60660.1, SEJ61154.1, SEJ62437.1, SEJ58384.1, SEJ58403.1, SEJ98739.1, SEK01617.1, SEK04579.1, SEK08007.1, SEK08012.1, SEK07822.1, SEK07827.1, SEK10783.1, SEK12773.1, SEK12671.1, SEK15482.1, SEK15483.1
Mixed, incl. mRNA catabolic process, and Methyltransferase Ppm1/Ppm2/Tcmp: SEJ39003.1, SEJ32848.1, SEJ60644.1, SEJ60660.1, SEJ61154.1, SEJ62437.1, SEK01617.1, SEK04579.1, SEK07822.1, SEK07827.1, SEK12773.1, SEK12671.1
Alpha/beta hydrolase family, and Hydrolase activity, acting on ether bonds: SEJ39003.1, SEJ32848.1, SEK01617.1, SEK04579.1, SEK07822.1, SEK12773.1, SEK12671.1
Mixed, incl. Amino acid export across plasma membrane, and N-acetylneuraminate metabolic process: SEK15452.1, SEK15453.1, SEK15448.1, SEK15450.1, SEK15451.1, SEK15716.1
Mixed, incl. MmyB-like transcription regulator ligand binding, and L-methylmalonyl-CoA metabolic process: SEJ33777.1, SEJ33811.1, SEJ58384.1, SEJ58403.1, SEJ98739.1
